Chlamydia pneumoniae AR39

Carbohydrate-active enzymes of this genome, by CAZy family (locus or protein name [GenBank protein]).
Taxonomy ID: 115711
Lineage: cellular organisms; Bacteria; Pseudomonadati; PVC group; Chlamydiota; Chlamydiia; Chlamydiales; Chlamydiaceae; Chlamydia/Chlamydophila group; Chlamydia; Chlamydia pneumoniae
Glycoside Hydrolases (GH) in 4 proteins; GlycosylTransferases (GT) in 7 proteins; Carbohydrate Esterases (CE) in 1 proteins; Carbohydrate-Binding Modules (CBM) in 2 proteins

GH77 (1): CP0431 [AAF38273.1]
GH171 (1): CP_1096 [AAF38866.1]
GT5 (1): glycogen synthase (CP0911) [AAF38696.1]
GT19 (1): CP0895 [AAF38682.1]
GT28 (1): CP0962 [AAF38742.1]
GT30 (1): CP0617 [AAF38432.1]
GT35 (1): glycogen phosphorylase (CP0451) [AAF38289.1]
GT119 (2): CP_0963 [AAF38743.1]; CP_1002 [AAF38780.1]
CE11 (1): CP0095 [AAF37979.1]
CBM48+GH13 (2): branching enzyme (CP0279) [AAF38137.1]; CP0367 [AAF38216.1]